Organism: Nakamurella multipartita DSM 44233, genome GCF_000024365.1 (Actinomycetota); 2 of 2 orthologous groups of one pathway present.

- AdhE, Succinate-semialdehyde dehydrogenase (COG1012; EC 1.2.1.16): NAMU_RS00995 (WP_012814110.1, 542 aa), NAMU_RS02790 (WP_015745894.1, 490 aa), NAMU_RS08880 (WP_015747071.1, 507 aa), NAMU_RS10505 (WP_015747382.1, 486 aa), NAMU_RS11655 (WP_015747610.1, 465 aa), NAMU_RS12360 (WP_015747740.1, 683 aa), NAMU_RS14415 (WP_015748133.1, 534 aa), NAMU_RS15870 (WP_015748409.1, 904 aa), NAMU_RS22460 (WP_015749632.1, 520 aa), NAMU_RS22490 (WP_015749638.1, 493 aa), NAMU_RS24280 (WP_015749980.1, 500 aa), NAMU_RS24490 (WP_015750021.1, 480 aa), NAMU_RS24595 (WP_015750042.1, 487 aa), NAMU_RS28100 (WP_015746658.1, 817 aa)
  (1) succinate semialdehyde + NADP(+) + H2O = succinate + NADPH + 2 H(+). (2) succinate semialdehyde + NAD(+) + H2O = succinate + NADH + 2 H(+)
- PutA, Proline dehydrogenase (COG0506; EC 1.5.5.2): NAMU_RS00990 (WP_012814109.1, 317 aa)
  L-proline + a quinone = (S)-1-pyrroline-5-carboxylate + a quinol + H(+)

Pathway or system: Proline degradation.
